Minicystis-rosea (paromita98/RECONSTRUCTION-OF-GENOME-SCALE-METABOLIC-MODEL): Reactions with no subsystem (part 1 of 2)
Organism: Minicystis rosea
303 reactions and 95 genes.

1. D-Glucose-ABC transport (rxn05147_c0), EC 7.5.2.-
   H2O [cytosol] + ATP [cytosol] + D-Glucose [extracellular space] → H+ [cytosol] + D-Glucose [cytosol] + ADP [cytosol] + Phosphate [cytosol]
   Genes: NZ_CP016211_1_10623686_10622130 or NZ_CP016211_1_12141069_12139999 or NZ_CP016211_1_5196099_5195023 or NZ_CP016211_1_6099058_6097583
   MetaNetX MNXR100236

2. sulfate-transporting ATPase (rxn05153_c0), EC 3.6.3.25
   H2O [cytosol] + ATP [cytosol] + Sulfate [extracellular space] → H+ [cytosol] + ADP [cytosol] + Phosphate [cytosol] + Sulfate [cytosol]
   Genes: NZ_CP016211_1_13467494_13466589 or NZ_CP016211_1_9787847_9788728
   MetaNetX MNXR104655

3. sulfate transport in via proton symport (rxn05651_c0), EC 2.A.53.-.-
   Sulfate [extracellular space] + 2 H+ [extracellular space] ⇌ 2 H+ [cytosol] + Sulfate [cytosol]
   Genes: NZ_CP016211_1_13506554_13509625 or NZ_CP016211_1_14164652_14161704 or NZ_CP016211_1_14621467_14619941 or NZ_CP016211_1_3576806_3579817 or NZ_CP016211_1_7632117_7633337 or NZ_CP016211_1_990166_993234

4. sulfate transport via sodium symport (rxn12811_c0)
   Sulfate [extracellular space] + 2 Na+ [extracellular space] ⇌ Sulfate [cytosol] + 2 Na+ [cytosol]
   Genes: NZ_CP016211_1_13506554_13509625 or NZ_CP016211_1_14164652_14161704 or NZ_CP016211_1_14621467_14619941 or NZ_CP016211_1_3576806_3579817 or NZ_CP016211_1_7632117_7633337 or NZ_CP016211_1_990166_993234

5. Bacterial Gram-negative biomass reaction (bio1)
   34.9229 H2O + 0.00394668 TPP + 0.00394668 Riboflavin + 0.00729445 Fe2+ + 0.00729445 fe3 + 40.1655 ATP + 0.00394668 NAD + 0.249808 L-Glutamate + 0.249808 L-Glutamine + 0.00394668 GSH + 0.00394668 NADP + 0.00394668 CoA + 0.136423 UTP + 0.00394668 FAD + 0.00394668 Pyridoxal phosphate + 0.145888 L-Methionine + 0.00394668 S-Adenosyl-L-methionine + 0.204842 L-Serine + 0.487625 L-Alanine + 0.203372 GTP + 0.228824 L-Aspartate + 0.581552 Glycine + 0.325749 L-Lysine + 0.228824 L-Asparagine + 0.00729445 Sulfate + 0.280784 L-Arginine + 0.126318 CTP + 0.0539585 L-Tryptophan + 0.175865 L-Phenylalanine + 0.130899 L-Tyrosine + 0.0869331 L-Cysteine + 0.00394668 Tetrahydrofolate + 0.00394668 10-Formyltetrahydrofolate + 0.00394668 5-Methyltetrahydrofolate + 0.240815 L-Threonine + 0.427671 L-Leucine + 0.0246833 dATP + 0.00394668 Putrescine + 0.0899308 L-Histidine + 0.401691 L-Valine + 0.209839 L-Proline + 0.0254861 dGTP + 0.00394668 Spermidine + 0.0246833 TTP + 0.275788 L-Isoleucine + 0.0254861 dCTP + 0.00729445 Cl- + 0.013799 Bactoprenyl diphosphate + 0.00394668 Heme + 0.00729445 Mn2+ + 0.00729445 Zn2+ + 0.00729445 Co2+ + 0.00394668 ACP + 0.00729445 Ca2+ + 0.00729445 Cu2+ + 0.00729445 K+ + 0.00729445 Mg + 0.0104044 Phosphatidylglycerol dioctadecanoyl + 0.0104044 phosphatidylethanolamine dioctadecanoyl + 0.0104044 Diisoheptadecanoylphosphatidylethanolamine + 0.0104044 Dianteisoheptadecanoylphosphatidylethanolamine + 0.0104044 Diisoheptadecanoylphosphatidylglycerol + 0.0104044 Dianteisoheptadecanoylphosphatidylglycerol + 0.00394668 Calomide + 0.00394668 Siroheme + 0.0104044 Stearoylcardiolipin (B. subtilis) + 0.0104044 Isoheptadecanoylcardiolipin (B. subtilis) + 0.0104044 Anteisoheptadecanoylcardiolipin (B. subtilis) + 0.013799 core oligosaccharide lipid A + 0.013799 Peptidoglycan polymer (n subunits) → 40 H+ + 40 ADP + 39.9927 Phosphate + 0.731928 PPi + 0.00394668 apo-ACP + 0.00394668 Dimethylbenzimidazole + 0.00394668 Cobinamide + 0.013799 Peptidoglycan polymer (n-1 subunits) + Biomass  (cytosol)

6. Nicotinate-nucleotide:dimethylbenzimidazole phospho-D-ribosyltransferase (rxn02897_c0), EC 2.4.2.21
   Nicotinate ribonucleotide + Dimethylbenzimidazole ⇌ H+ + Niacin + alpha-Ribazole 5'-phosphate  (cytosol)
   KEGG R04148; MetaNetX MNXR101979

7. alpha-ribazole 5-phosphate phosphatase (rxn03150_c0), EC 3.1.3.73
   H2O + alpha-Ribazole 5'-phosphate → Phosphate + alpha-Ribazole  (cytosol)
   KEGG R04594; MetaNetX MNXR104116

8. Adenosylcobalamin 5'-phosphate synthase (rxn03538_c0), EC 2.7.8.26
   alpha-Ribazole + Adenosylcobinamide-GDP ⇌ H+ + GMP + Calomide  (cytosol)
   KEGG R05223; MetaNetX MNXR95469

9. ATP:cobinamide Cobeta-adenosyltransferase (rxn05029_c0), EC 2.5.1.17
   ATP + Cobinamide ⇌ Triphosphate + Adenosyl cobinamide  (cytosol)

10. Adenosyl cobinamide kinase (rxn03536_c0), EC 2.7.1.156
   ATP + Adenosyl cobinamide → H+ + ADP + Adenosyl cobinamide phosphate  (cytosol)
   KEGG R05221; MetaNetX MNXR95465

11. Adenosyl cobinamide phosphate guanyltransferase (rxn03537_c0), EC 2.7.7.62
   GTP + Adenosyl cobinamide phosphate ⇌ PPi + Adenosylcobinamide-GDP  (cytosol)
   KEGG R05222; MetaNetX MNXR95216

12. CoA:apo-[acyl-carrier-protein] pantetheinephosphotransferase (rxn06023_c0), EC 2.7.8.7
   CoA + apo-ACP ⇌ H+ + Adenosine 3-5-bisphosphate + ACP  (cytosol)

13. Peptidoglycan subunit synthesis (rxn10199_c0)
   Undecaprenyl-diphospho-N-acetylmuramoyl--N-acetylglucosamine-L-ala-D-glu-meso-2-6-diaminopimeloyl-D-ala-D-ala + Peptidoglycan polymer (n-1 subunits) ⇌ Bactoprenyl diphosphate + Peptidoglycan polymer (n subunits)  (cytosol)

14. choline transport via ABC system (rxn05159_c0)
   H2O [cytosol] + ATP [cytosol] + Choline [extracellular space] → H+ [cytosol] + Choline [cytosol] + ADP [cytosol] + Phosphate [cytosol]
   Genes: NZ_CP016211_1_5196099_5194987 or NZ_CP016211_1_8882339_8881644

15. nonpolar-amino-acid-transporting ATPase (rxn05161_c0), EC 3.6.3.22
   H2O [cytosol] + ATP [cytosol] + L-Leucine [extracellular space] → H+ [cytosol] + ADP [cytosol] + Phosphate [cytosol] + L-Leucine [cytosol]
   Genes: NZ_CP016211_1_10170810_10170082 or NZ_CP016211_1_10171673_10170924
   MetaNetX MNXR101054

16. Branched chain amino acid:H+ symporter (Leucine) (rxn05243_c0)
   L-Leucine [extracellular space] + H+ [extracellular space] ⇌ H+ [cytosol] + L-Leucine [cytosol]

17. D-galactose transport via ABC system (rxn05162_c0)
   H2O [cytosol] + ATP [cytosol] + Galactose [extracellular space] → H+ [cytosol] + ADP [cytosol] + Phosphate [cytosol] + Galactose [cytosol]
   Genes: NZ_CP016211_1_10623686_10622130 or NZ_CP016211_1_5196102_5195023
   MetaNetX MNXR100023

18. D-galactose transport in via proton symport (rxn05566_c0)
   Galactose [extracellular space] + H+ [extracellular space] ⇌ H+ [cytosol] + Galactose [cytosol]
   Genes: NZ_CP016211_1_11378414_11379622
   MetaNetX MNXR100026

19. D-xylose transport via ABC system (rxn05167_c0)
   H2O [cytosol] + ATP [cytosol] + Xylose [extracellular space] → H+ [cytosol] + ADP [cytosol] + Phosphate [cytosol] + Xylose [cytosol]
   Genes: NZ_CP016211_1_10623686_10622130 or NZ_CP016211_1_5196102_5195023 or NZ_CP016211_1_6099058_6097583

20. nonpolar-amino-acid-transporting ATPase (rxn05168_c0), EC 3.6.3.22
   H2O [cytosol] + ATP [cytosol] + L-Valine [extracellular space] → H+ [cytosol] + ADP [cytosol] + Phosphate [cytosol] + L-Valine [cytosol]
   Genes: NZ_CP016211_1_10170810_10170082 or NZ_CP016211_1_10171673_10170924
   MetaNetX MNXR105187

21. L-valine transport in via proton symport (rxn05669_c0)
   L-Valine [extracellular space] + H+ [extracellular space] ⇌ H+ [cytosol] + L-Valine [cytosol]

22. ATP phosphohydrolase (polar-amino-acid-importing) (rxn05169_c0), EC 3.6.3.21
   H2O [cytosol] + ATP [cytosol] + L-Threonine [extracellular space] → H+ [cytosol] + ADP [cytosol] + Phosphate [cytosol] + L-Threonine [cytosol]
   Genes: NZ_CP016211_1_10170810_10170082 or NZ_CP016211_1_10171673_10170924

23. L-threonine  via sodium symport (periplasm) (rxn09306_c0)
   L-Threonine [extracellular space] + Na+ [extracellular space] ⇌ L-Threonine [cytosol] + Na+ [cytosol]

24. thiosulfate transport via ABC system (rxn05176_c0), EC 3.6.3.25, 7.3.2.d
   H2O [cytosol] + ATP [cytosol] + H2S2O3 [extracellular space] → H+ [cytosol] + H2S2O3 [cytosol] + ADP [cytosol] + Phosphate [cytosol]
   Genes: NZ_CP016211_1_13467494_13466589 or NZ_CP016211_1_9787847_9788728
   MetaNetX MNXR104964

25. nonpolar-amino-acid-transporting ATPase (rxn05179_c0), EC 3.6.3.22
   H2O [cytosol] + ATP [cytosol] + L-Isoleucine [extracellular space] → H+ [cytosol] + ADP [cytosol] + Phosphate [cytosol] + L-Isoleucine [cytosol]
   Genes: NZ_CP016211_1_10170810_10170082 or NZ_CP016211_1_10171673_10170924
   MetaNetX MNXR100821

26. Branched chain amino acid:H+ symporter (Isoleucine) (rxn05244_c0)
   L-Isoleucine [extracellular space] + H+ [extracellular space] ⇌ H+ [cytosol] + L-Isoleucine [cytosol]

27. Carnitine-ABC transport (rxn05180_c0)
   H2O [cytosol] + ATP [cytosol] + Carnitine [extracellular space] → H+ [cytosol] + ADP [cytosol] + Phosphate [cytosol] + Carnitine [cytosol]
   Genes: NZ_CP016211_1_13304001_13305551

28. L-carnitine outward transport (H+ antiport) (rxn08262_c0)
   Carnitine [extracellular space] + H+ [extracellular space] ⇌ H+ [cytosol] + Carnitine [cytosol]
   Genes: NZ_CP016211_1_13304001_13305551

29. transport of l-carnitine [extraorganism-cytosol](secondary symport) (rxn12364_c0)
   H+ [extracellular space] + Carnitine [periplasm] ⇌ H+ [cytosol] + Carnitine [cytosol]
   Genes: NZ_CP016211_1_13304001_13305551

30. Glycine betaine transport via ABC system (rxn05181_c0), EC 3.A.1.12.-
   H2O [cytosol] + ATP [cytosol] + BET [extracellular space] → H+ [cytosol] + ADP [cytosol] + Phosphate [cytosol] + BET [cytosol]
   Genes: NZ_CP016211_1_8882339_8881644
   MetaNetX MNXR100314

31. Crotono-betaine ABC transport (rxn05192_c0)
   H2O [cytosol] + ATP [cytosol] + crotonobetaine [extracellular space] → H+ [cytosol] + ADP [cytosol] + Phosphate [cytosol] + crotonobetaine [cytosol]
   Genes: NZ_CP016211_1_13304001_13305551

32. cronobetaine outward transport (H+ antiport) (rxn08270_c0)
   crotonobetaine [extracellular space] + H+ [extracellular space] ⇌ H+ [cytosol] + crotonobetaine [cytosol]
   Genes: NZ_CP016211_1_13304001_13305551

33. Uracil permease (rxn05197_c0), EC 2.A.40.-.-
   H+ [extracellular space] + Uracil [extracellular space] ⇌ H+ [cytosol] + Uracil [cytosol]
   Genes: NZ_CP016211_1_15505996_15504605
   MetaNetX MNXR105148

34. transport of uracil [extraorganism-cytosol](secondary symport) (rxn12368_c0)
   H+ [extracellular space] + Uracil [periplasm] ⇌ H+ [cytosol] + Uracil [cytosol]
   Genes: NZ_CP016211_1_15505996_15504605

35. Transport of cytidine, extracellular (rxn05198_c0)
   H+ [extracellular space] + Cytidine [extracellular space] ⇌ H+ [cytosol] + Cytidine [cytosol]
   Genes: NZ_CP016211_1_7411601_7413085
   MetaNetX MNXR97044

36. cytidine transport in via sodium symport (rxn10857_c0)
   Cytidine [extracellular space] + Na+ [extracellular space] ⇌ Cytidine [cytosol] + Na+ [cytosol]
   Genes: NZ_CP016211_1_7411601_7413085

37. Uridine permease (rxn05199_c0)
   H+ [extracellular space] + Uridine [extracellular space] ⇌ H+ [cytosol] + Uridine [cytosol]
   Genes: NZ_CP016211_1_15506014_15504605 or NZ_CP016211_1_7632117_7633337
   MetaNetX MNXR105166

38. uridine transport in via sodium symport (rxn10895_c0)
   Uridine [extracellular space] + Na+ [extracellular space] ⇌ Uridine [cytosol] + Na+ [cytosol]
   Genes: NZ_CP016211_1_15506014_15504605 or NZ_CP016211_1_7632117_7633337

39. transport of uridine [extraorganism-cytosol](secondary symport) (rxn12460_c0)
   H+ [extracellular space] + Uridine [periplasm] ⇌ H+ [cytosol] + Uridine [cytosol]
   Genes: NZ_CP016211_1_15506014_15504605 or NZ_CP016211_1_7632117_7633337

40. Xanthine ion-coupled transport (rxn05202_c0), EC 2.A.40.-.-
   H+ [extracellular space] + XAN [extracellular space] ⇌ H+ [cytosol] + XAN [cytosol]
   Genes: NZ_CP016211_1_15505996_15504605
   MetaNetX MNXR105227

41. transport of xanthine [extraorganism-cytosol](secondary symport) (rxn12440_c0)
   H+ [extracellular space] + XAN [periplasm] ⇌ H+ [cytosol] + XAN [cytosol]
   Genes: NZ_CP016211_1_15505996_15504605

42. Na+/malate symporter (rxn05207_c0)
   L-Malate [extracellular space] + 2 Na+ [extracellular space] ⇌ L-Malate [cytosol] + 2 Na+ [cytosol]
   Genes: NZ_CP016211_1_8205042_8203801

43. Maltose permease MAL31 (rxn05605_c0), EC 2.A.56.-.-
   2 H+ [extracellular space] + L-Malate [extracellular space] ⇌ 2 H+ [cytosol] + L-Malate [cytosol]
   Genes: NZ_CP016211_1_8205042_8203801

44. transport of malate [extraorganism-cytosol](secondary symport) TDT family (rxn12446_c0)
   H+ [extracellular space] + L-Malate [periplasm] ⇌ H+ [cytosol] + L-Malate [cytosol]
   Genes: NZ_CP016211_1_8205042_8203801

45. succinyl-CoA:malate CoA-transferase (rxn00286_c0), EC 2.8.3.22
   L-Malate + Succinyl-CoA ⇌ Succinate + Malyl-CoA  (cytosol)
   KEGG R00406; MetaNetX MNXR106517

46. Transport of succinate, extracellular (rxn05654_c0), EC 2.A.56.-.-
   2 H+ [extracellular space] + Succinate [extracellular space] ⇌ 2 H+ [cytosol] + Succinate [cytosol]
   Genes: NZ_CP016211_1_14621575_14619974 or NZ_CP016211_1_8205042_8203801

47. succinate transport out via proton antiport (periplasm) (rxn09270_c0)
   Succinate [cytosol] + H+ [extracellular space] → H+ [cytosol] + Succinate [extracellular space]
   Genes: NZ_CP016211_1_14621575_14619974 or NZ_CP016211_1_8205042_8203801

48. Succinate transport via ABC system (rxn10138_c0)
   H2O [cytosol] + ATP [cytosol] + Succinate [extracellular space] → H+ [cytosol] + ADP [cytosol] + Phosphate [cytosol] + Succinate [cytosol]
   Genes: NZ_CP016211_1_10597470_10595557 or NZ_CP016211_1_7375705_7374044

49. phosphate Na+ symporter (rxn05210_c0)
   Phosphate [extracellular space] + 2 Na+ [extracellular space] ⇌ Phosphate [cytosol] + 2 Na+ [cytosol]
   Genes: NZ_CP016211_1_114772_115692 or NZ_CP016211_1_2592616_2591276 or NZ_CP016211_1_5476803_5475730

50. Aspartate-H+ symport (rxn05217_c0)
   H+ [extracellular space] + L-Aspartate [extracellular space] ⇌ H+ [cytosol] + L-Aspartate [cytosol]
   Genes: NZ_CP016211_1_14621575_14619974 or NZ_CP016211_1_8205042_8203801

51. nonpolar-amino-acid-transporting ATPase (rxn05219_c0), EC 3.6.3.22
   H2O [cytosol] + ATP [cytosol] + L-Methionine [extracellular space] → H+ [cytosol] + ADP [cytosol] + Phosphate [cytosol] + L-Methionine [cytosol]
   Genes: NZ_CP016211_1_10170810_10170082
   MetaNetX MNXR101489

52. GLUt2 (rxn05297_c0)
   H+ [extracellular space] + L-Glutamate [extracellular space] ⇌ H+ [cytosol] + L-Glutamate [cytosol]
   Genes: NZ_CP016211_1_8205042_8203801

53. Na+/glutamate symport (rxn05298_c0)
   Na+ [extracellular space] + L-Glutamate [extracellular space] ⇌ L-Glutamate [cytosol] + Na+ [cytosol]
   Genes: NZ_CP016211_1_8205042_8203801

54. Inorganic phosphate transporter (rxn05312_c0), EC 2.A.20.-.-
   Phosphate [extracellular space] + 2 H+ [extracellular space] ⇌ 2 H+ [cytosol] + Phosphate [cytosol]
   Genes: NZ_CP016211_1_114772_115692 or NZ_CP016211_1_2592616_2591276 or NZ_CP016211_1_5476803_5475730
   MetaNetX MNXR102872

55. Ammonia transport via diffusion (rxn05466_c0)
   NH3 [extracellular space] ⇌ NH3 [cytosol]
   Genes: NZ_CP016211_1_11832094_11830910
   MetaNetX MNXR101950

56. pyruvate reversible transport via proton symport (rxn05469_c0)
   H+ [extracellular space] + Pyruvate [extracellular space] ⇌ Pyruvate [cytosol] + H+ [cytosol]
   Genes: NZ_CP016211_1_10170810_10170082

57. 3-deoxy-D-manno-octulosonate D-arabinose-lyase (pyruvate-forming) (rxn01151_c0), EC 4.1.2.23
   KDO ⇌ Pyruvate + D-Arabinose  (cytosol)
   KEGG R01576; MetaNetX MNXR107061

58. 2-dehydro-3-deoxy-D-pentonate glycolaldehyde-lyase (pyruvate-forming) (rxn01306_c0), EC 4.1.2.28
   2-Dehydro-3-deoxy-D-xylonate ⇌ Pyruvate + Glycolaldehyde  (cytosol)
   KEGG R01782; MetaNetX MNXR107168

59. D-Arabinose transport via proton symport (rxn12574_c0)
   H+ [extracellular space] + D-Arabinose [extracellular space] ⇌ H+ [cytosol] + D-Arabinose [cytosol]
   Genes: NZ_CP016211_1_8903699_8905162

60. D-arabinose aldose-ketose-isomerase (rxn01152_c0), EC 5.3.1.3
   D-Arabinose ⇌ D-Ribulose  (cytosol)
   KEGG R01577; MetaNetX MNXR95909

61. D-ribose aldose-ketose-isomerase (rxn00798_c0), EC 5.3.1.20
   D-Ribose ⇌ D-Ribulose  (cytosol)
   KEGG R01081; MetaNetX MNXR106818

62. D-Arabinose:NAD+ 1-oxidoreductase (rxn01149_c0), EC 1.1.1.116
   NAD + D-Arabinose ⇌ H+ + NADH + D-Arabinono-1,4-lactone  (cytosol)
   KEGG R01574; MetaNetX MNXR95907

63. D-Arabinono-1,4-lactone lactonohydrolase (rxn01959_c0), EC 3.1.1.30
   H2O + D-Arabinono-1,4-lactone ⇌ H+ + D-Arabinonate  (cytosol)
   KEGG R02714; MetaNetX MNXR107686

64. D-Arabinonate hydro-lyase (rxn02172_c0), EC 4.2.1.5
   D-Arabinonate → H2O + 2-Dehydro-3-deoxy-D-xylonate  (cytosol)
   KEGG R03032; MetaNetX MNXR107901

65. acetate reversible transport via proton symport (rxn05488_c0), EC 2.A.1.13.-
   H+ [extracellular space] + Acetate [extracellular space] ⇌ H+ [cytosol] + Acetate [cytosol]
   Genes: NZ_CP016211_1_13506554_13509625 or NZ_CP016211_1_8205042_8203801
   MetaNetX MNXR95429

66. Na+/Acetate symport (periplasm) (rxn08062_c0)
   Na+ [extracellular space] + Acetate [extracellular space] ⇌ Acetate [cytosol] + Na+ [cytosol]
   Genes: NZ_CP016211_1_13506554_13509625 or NZ_CP016211_1_8205042_8203801

67. UDP-3-O-[(3R)-3-hydroxymyristoyl]-N-acetylglucosamine amidohydrolase (rxn03146_c0), EC 3.5.1.108
   H2O + UDP-3-O-(beta-hydroxymyristoyl)-N-acetylglucosamine ⇌ Acetate + UDP-3-O-(beta-hydroxymyristoyl)-D-glucosamine  (cytosol)
   KEGG R04587; MetaNetX MNXR105110

68. (3R)-3-hydroxymyristoyl-[acyl-carrier protein]:UDP-3-O-[(3R)-3-hydroxymyristoyl]-alpha-D-glucosamine N-acetyltransferase (rxn06723_c0), EC 2.3.1.191
   HMA + UDP-3-O-(beta-hydroxymyristoyl)-D-glucosamine → H+ + ACP + UDP-2,3-bis(3-hydroxytetradecanoyl)glucosamine  (cytosol)
   KEGG R04550; MetaNetX MNXR105007

69. UDP-2,3-bis[(3R)-3-hydroxymyristoyl]-alpha-D-glucosamine 2,3-bis[(3R)-3-hydroxymyristoyl]-beta-D-glucosaminyl 1-phosphate phosphohydrolase (rxn03130_c0), EC 3.6.1.54
   H2O + UDP-2,3-bis(3-hydroxytetradecanoyl)glucosamine → 2 H+ + UMP + Lipid X  (cytosol)
   KEGG R04549; MetaNetX MNXR105170

70. UDP-2,3-bis(3-hydroxytetradecanoyl)glucosamine:2,3-bis-(3-hydroxytetradecanoyl)-alpha-D-glucosaminyl-1-phosphate 2,3-bis(3-hydroxytetradecanoyl)-glucosaminyltransferase (rxn03159_c0), EC 2.4.1.182
   UDP-2,3-bis(3-hydroxytetradecanoyl)glucosamine + Lipid X ⇌ UDP + Lipid A disaccharide  (cytosol)
   KEGG R04606; MetaNetX MNXR101119

71. ATP:2,3,2',3'-tetrakis(3-hydroxytetradecanoyl)-D-glucosaminyl-beta-D-1,6-glucosaminyl-alpha-phosphate 4-O'-phosphotransferase (rxn03181_c0), EC 2.7.1.130
   ATP + Lipid A disaccharide → H+ + ADP + Lipid IV(A)  (cytosol)
   KEGG R04657; MetaNetX MNXR104762

72. CMP-3-deoxy-D-manno-oct-2-ulosonate:lipid IVA 3-deoxy-D-manno-oct-2-ulosonate transferase (rxn03182_c0), EC 2.4.99.12
   CMP-KDO + Lipid IV(A) → H+ + CMP + KDO-lipid IV(A)  (cytosol)
   KEGG R04658; MetaNetX MNXR101683

73. CMP-3-deoxy-D-manno-oct-2-ulosonate:(KDO)-lipid IVA 3-deoxy-D-manno-oct-2-ulosonate transferase (rxn03439_c0), EC 2.4.99.13
   CMP-KDO + KDO-lipid IV(A) → H+ + CMP + kdo2-lipid iva  (cytosol)
   KEGG R05074, R06285; MetaNetX MNXR101684

74. Endotoxin Synthesis (lauroyl transferase) (rxn06865_c0), EC 2.3.1.-, 2.3.1.241
   Dodecanoyl-ACP + kdo2-lipid iva → ACP + Lauroyl-KDO2-lipid IV(A)  (cytosol)
   KEGG R05146; MetaNetX MNXR109353

75. Endotoxin Synthesis (myristoyl transferase) (rxn06848_c0), EC 2.3.1.-
   Myristoyl-ACP + Lauroyl-KDO2-lipid IV(A) → ACP + kdo2-lipid a  (cytosol)
   KEGG R05075; MetaNetX MNXR109301

76. heptosyltransferase I (LPS core synthesis) (rxn08710_c0), EC 2.4.-.-
   ADP-L-glycero-D-manno-heptose + kdo2-lipid a → ADP + heptosyl-kdo2-lipidA  (cytosol)

77. heptosyltransferase II (LPS core synthesis) (rxn08711_c0), EC 2.-.-.-
   ADP-L-glycero-D-manno-heptose + heptosyl-kdo2-lipidA ⇌ ADP + heptosyl-heptosyl-kdo2-lipidA  (cytosol)
   MetaNetX MNXR100604

78. LPS heptose kinase I (LPS core synthesis) (rxn08708_c0)
   ATP + heptosyl-heptosyl-kdo2-lipidA → H+ + ADP + phospho-heptosyl-heptosyl-kdo2-lipidA  (cytosol)

79. heptosyltransferase III (LPS core synthesis) (rxn08712_c0)
   ADP-L-glycero-D-manno-heptose + phospho-heptosyl-heptosyl-kdo2-lipidA ⇌ ADP + heptosyl-phospho-heptosyl-heptosyl-kdo2-lipidA  (cytosol)

80. LPS heptose kinase II (LPS core synthesis) (rxn08709_c0)
   ATP + heptosyl-phospho-heptosyl-heptosyl-kdo2-lipidA → H+ + ADP + phospho-heptosyl-phospho-heptosyl-heptosyl-kdo2-lipidA  (cytosol)

81. 3-deoxy-D-manno-octulosonic acid transferase III (LPS core biosynthesis) (rxn08954_c0)
   CMP-KDO + phospho-heptosyl-phospho-heptosyl-heptosyl-kdo2-lipidA → H+ + CMP + kdo-phospho-heptosyl-phospho-heptosyl-heptosyl-kdo2-lipidA  (cytosol)

82. rhamnosyltransferase I (LPS core biosynthesis) (rxn09225_c0)
   4 H+ + kdo-phospho-heptosyl-phospho-heptosyl-heptosyl-kdo2-lipidA + dTDP-rhamnose → dTDP + inner core oligosaccharide lipid A  (cytosol)

83. glucosyltransferase I (LPS core synthesis) (rxn08618_c0)
   UDP-glucose + inner core oligosaccharide lipid A → 4 H+ + UDP + glucosyl-inner core oligosaccharide lipid A  (cytosol)

84. galactosyltransferase I (LPS core synthesis) (rxn08583_c0)
   UDP-glucose + glucosyl-inner core oligosaccharide lipid A ⇌ UDP + galactosyl-glucosyl-inner core oligosaccharide lipid A  (cytosol)

85. glucosyltransferase II (LPS core synthesis) (rxn08619_c0)
   UDP-glucose + galactosyl-glucosyl-inner core oligosaccharide lipid A ⇌ UDP + glucosyl-galactosyl-glucosyl-inner core oligosaccharide lipid A  (cytosol)

86. glucosyltransferase III (LPS core synthesis) (rxn08620_c0)
   UDP-glucose + glucosyl-galactosyl-glucosyl-inner core oligosaccharide lipid A ⇌ UDP + glucosyl-glucosyl-galactosyl-glucosyl-inner core oligosaccharide lipid A  (cytosol)

87. heptosyltransferase IV (LPS core synthesis) (rxn08713_c0)
   ADP-L-glycero-D-manno-heptose + glucosyl-glucosyl-galactosyl-glucosyl-inner core oligosaccharide lipid A ⇌ ADP + core oligosaccharide lipid A  (cytosol)

88. arsenite transporter via uniport (rxn05507_c0)
   Arsenite [cytosol] ⇌ Arsenite [extracellular space]
   MetaNetX MNXR96073

89. cellobiose transport via PEP:Pyr PTS (rxn05518_c0)
   Phosphoenolpyruvate [cytosol] + CELB [extracellular space] → Pyruvate [cytosol] + cellobiose 6-phoshate [cytosol]
   Genes: NZ_CP016211_1_5196099_5195023

90. cytosine transport in via proton symport (rxn05527_c0)
   H+ [extracellular space] + Cytosine [extracellular space] ⇌ H+ [cytosol] + Cytosine [cytosol]
   Genes: NZ_CP016211_1_15505996_15504605
   MetaNetX MNXR96929

91. transport of cytosine [extraorganism-cytosol](secondary symport) (rxn12428_c0)
   H+ [extracellular space] + Cytosine [periplasm] ⇌ H+ [cytosol] + Cytosine [cytosol]
   Genes: NZ_CP016211_1_15505996_15504605

92. D-fructose transport via PEP:Pyr PTS (rxn05560_c0)
   Phosphoenolpyruvate [cytosol] + D-Fructose [extracellular space] → Pyruvate [cytosol] + D-fructose-1-phosphate [cytosol]
   Genes: NZ_CP016211_1_8106520_8104871

93. D-glucose transport in via proton symport (rxn05573_c0)
   D-Glucose [extracellular space] + H+ [extracellular space] → H+ [cytosol] + D-Glucose [cytosol]
   Genes: NZ_CP016211_1_11378414_11379622
   MetaNetX MNXR100238

94. potassium irreversible transport via proton symporter (rxn05595_c0), EC 2.A.37.-.-
   H+ [cytosol] + K+ [extracellular space] ⇌ H+ [extracellular space] + K+ [cytosol]
   Genes: NZ_CP016211_1_14779178_14780779 or NZ_CP016211_1_2248954_2250117 or NZ_CP016211_1_4716650_4718443 or NZ_CP016211_1_5904616_5902772
   MetaNetX MNXR100951

95. D-mannose transport in via proton symport (rxn05611_c0)
   H+ [extracellular space] + D-Mannose [extracellular space] ⇌ H+ [cytosol] + D-Mannose [cytosol]
   Genes: NZ_CP016211_1_11378414_11379622

96. Na(+)-transporting ATPase (rxn05622_c0), EC 3.6.3.7, 7.2.2.1, 7.2.2.3
   H2O [cytosol] + ATP [cytosol] + Na+ [cytosol] → H+ [cytosol] + ADP [cytosol] + Phosphate [cytosol] + Na+ [extracellular space]
   Genes: NZ_CP016211_1_11247840_11249534 or NZ_CP016211_1_13467494_13466589 or NZ_CP016211_1_2235963_2233570 or NZ_CP016211_1_2270109_2268586 or NZ_CP016211_1_4666161_4664110 or NZ_CP016211_1_48016_50592 or NZ_CP016211_1_5516126_5513841 or NZ_CP016211_1_634170_632767 or NZ_CP016211_1_7258740_7256377 or NZ_CP016211_1_9509500_9507977
   MetaNetX MNXR101802

97. diphosphate transport in via ABC system (rxn05635_c0)
   H2O [cytosol] + ATP [cytosol] + PPi [extracellular space] → H+ [cytosol] + ADP [cytosol] + Phosphate [cytosol] + PPi [cytosol]
   Genes: NZ_CP016211_1_4666161_4664110 or NZ_CP016211_1_5516126_5513841 or NZ_CP016211_1_7258713_7256356

98. L-rhamnose transport via proton symport (rxn05646_c0)
   H+ [extracellular space] + L-Rhamnose [extracellular space] ⇌ H+ [cytosol] + L-Rhamnose [cytosol]
   Genes: NZ_CP016211_1_9777069_9778013
   MetaNetX MNXR104041

99. Xanthosine transport via proton symport (rxn05680_c0)
   H+ [extracellular space] + Xanthosine [extracellular space] ⇌ H+ [cytosol] + Xanthosine [cytosol]
   Genes: NZ_CP016211_1_10623689_10622163
   MetaNetX MNXR105246

100. allantoin transport in via proton symport (rxn05682_c0)
   H+ [extracellular space] + Allantoin [extracellular space] ⇌ H+ [cytosol] + Allantoin [cytosol]
   Genes: NZ_CP016211_1_15505996_15504605

101. Butyrate transport via proton symport, reversible (rxn05683_c0)
   H+ [extracellular space] + Butyrate [extracellular space] ⇌ H+ [cytosol] + Butyrate [cytosol]
   Genes: NZ_CP016211_1_7357587_7356253

102. L-fucose transport via proton symport (rxn05691_c0)
   H+ [extracellular space] + L-Fucose [extracellular space] ⇌ H+ [cytosol] + L-Fucose [cytosol]
   Genes: NZ_CP016211_1_10623692_10622151

103. L-alanine transport via ABC system (periplasm) (rxn08097_c0), EC 3.6.3.22
   H2O [cytosol] + ATP [cytosol] + L-Alanine [extracellular space] → H+ [cytosol] + ADP [cytosol] + Phosphate [cytosol] + L-Alanine [cytosol]
   Genes: NZ_CP016211_1_10170810_10170082 or NZ_CP016211_1_10171673_10170924 or NZ_CP016211_1_9777069_9778013

104. L-alanine transport in via proton symport (rxn05496_c0)
   H+ [extracellular space] + L-Alanine [extracellular space] ⇌ H+ [cytosol] + L-Alanine [cytosol]
   MetaNetX MNXR95704

105. L-aspartate transport via ABC system (periplasm) (rxn08165_c0), EC 3.6.3.21
   H2O [cytosol] + ATP [cytosol] + L-Aspartate [extracellular space] → H+ [cytosol] + ADP [cytosol] + Phosphate [cytosol] + L-Aspartate [cytosol]
   Genes: NZ_CP016211_1_14621575_14619974 or NZ_CP016211_1_8205042_8203801
   MetaNetX MNXR96103

106. Chloride/proton antiport (rxn08233_c0)
   H+ [cytosol] + 2 Cl- [extracellular space] ⇌ 2 Cl- [cytosol] + H+ [extracellular space]
   Genes: NZ_CP016211_1_11966379_11967461 or NZ_CP016211_1_13506554_13509625 or NZ_CP016211_1_14164670_14161695 or NZ_CP016211_1_3076373_3077548 or NZ_CP016211_1_7632117_7633337 or NZ_CP016211_1_850575_849031 or NZ_CP016211_1_990166_993234
   MetaNetX MNXR96796

107. deoxyguanosine transport in via proton symport (periplasm) (rxn08323_c0)
   H+ [extracellular space] + Deoxyguanosine [extracellular space] ⇌ H+ [cytosol] + Deoxyguanosine [cytosol]
   Genes: NZ_CP016211_1_10623689_10622163

108. deoxyuridine transport in via proton symport (periplasm) (rxn08376_c0)
   H+ [extracellular space] + Deoxyuridine [extracellular space] ⇌ H+ [cytosol] + Deoxyuridine [cytosol]
   Genes: NZ_CP016211_1_7632117_7633337
   MetaNetX MNXR97820

109. transport of deoxyuridine [extraorganism-cytosol](secondary symport) (rxn12418_c0)
   H+ [extracellular space] + Deoxyuridine [periplasm] ⇌ H+ [cytosol] + Deoxyuridine [cytosol]
   Genes: NZ_CP016211_1_7632117_7633337

110. Fructose transport via PEP:Pyr PTS (f6p generating) (periplasm) (rxn08535_c0)
   Phosphoenolpyruvate [cytosol] + D-Fructose [extracellular space] → Pyruvate [cytosol] + D-fructose-6-phosphate [cytosol]
   Genes: NZ_CP016211_1_8106520_8104871

111. hydrogen transport via diffusion (extracellular to periplasm) (rxn08691_c0)
   H2 [cytosol] ⇌ H2 [extracellular space]
   Genes: NZ_CP016211_1_15299567_15301375

112. Mercury (Hg+2) ABC transporter (periplasm) (rxn08715_c0)
   H2O [cytosol] + ATP [cytosol] + Hg2+ [cytosol] → H+ [cytosol] + ADP [cytosol] + Phosphate [cytosol] + Hg2+ [extracellular space]
   Genes: NZ_CP016211_1_5125631_5124084 or NZ_CP016211_1_5372550_5370310

113. K(+)-importing ATPase (rxn08762_c0), EC 3.6.3.10, 3.6.3.12, 7.2.2.d
   H2O [cytosol] + ATP [cytosol] + K+ [extracellular space] → H+ [cytosol] + ADP [cytosol] + Phosphate [cytosol] + K+ [cytosol]
   Genes: NZ_CP016211_1_2235963_2233570 or NZ_CP016211_1_48016_50592 or NZ_CP016211_1_6114764_6116503
   MetaNetX MNXR100657

114. maltotetraose transport via ABC system (periplasm) (rxn08877_c0), EC 3.6.3.18, 7.5.2.1
   H2O [cytosol] + ATP [cytosol] + Maltotetraose [extracellular space] → H+ [cytosol] + ADP [cytosol] + Phosphate [cytosol] + Maltotetraose [cytosol]
   Genes: NZ_CP016211_1_12141069_12139999 or NZ_CP016211_1_5196099_5195023
   MetaNetX MNXR101360

115. Mg2+-importing ATPase (rxn08924_c0), EC 3.6.3.2, 7.2.2.m
   H2O [cytosol] + ATP [cytosol] + Mg [extracellular space] → H+ [cytosol] + ADP [cytosol] + Phosphate [cytosol] + Mg [cytosol]
   Genes: NZ_CP016211_1_2235948_2233177 or NZ_CP016211_1_48016_50592
   MetaNetX MNXR101505

116. trehalose transport in via proton symporter (rxn09655_c0)
   H+ [extracellular space] + TRHL [extracellular space] ⇌ H+ [cytosol] + TRHL [cytosol]
   Genes: NZ_CP016211_1_11378414_11379622 or NZ_CP016211_1_7861992_7864211

117. Thiamine transporter (rxn09657_c0)
   H+ [extracellular space] + Thiamin [extracellular space] ⇌ H+ [cytosol] + Thiamin [cytosol]
   Genes: NZ_CP016211_1_13506554_13509625 or NZ_CP016211_1_990166_993234

118. maltose transport in via proton symport (rxn09673_c0)
   Maltose [extracellular space] + H+ [extracellular space] ⇌ H+ [cytosol] + Maltose [cytosol]
   Genes: NZ_CP016211_1_12137483_12136617 or NZ_CP016211_1_12141069_12139999 or NZ_CP016211_1_5196099_5195023
   MetaNetX MNXR101365

119. D-fructose transport in via proton symport (rxn09681_c0)
   H+ [extracellular space] + D-Fructose [extracellular space] ⇌ H+ [cytosol] + D-Fructose [cytosol]
   Genes: NZ_CP016211_1_11378414_11379622

120. Lead (Pb+2) ABC transporter (rxn10344_c0)
   H2O [cytosol] + ATP [cytosol] + Pb [cytosol] → H+ [cytosol] + ADP [cytosol] + Phosphate [cytosol] + Pb [extracellular space]
   Genes: NZ_CP016211_1_5125631_5124084 or NZ_CP016211_1_5372535_5370307

121. H+/K+ gastric/non-gastric P-ATPase and ABC ATPase (rxn10558_c0)
   H2O [cytosol] + ATP [cytosol] + K+ [extracellular space] → ADP [cytosol] + Phosphate [cytosol] + H+ [extracellular space] + K+ [cytosol]
   Genes: NZ_CP016211_1_2235963_2233570 or NZ_CP016211_1_48016_50592 or NZ_CP016211_1_6114764_6116503
   MetaNetX MNXR100657

122. ydroxyphenylacetate transport in via proton symporter (rxn10559_c0)
   H+ [extracellular space] + 4-Hydroxyphenylacetate [extracellular space] ⇌ H+ [cytosol] + 4-Hydroxyphenylacetate [cytosol]
   Genes: NZ_CP016211_1_11966379_11967461

123. Na+/K+-exchanging ATPase (rxn10578_c0)
   H2O [cytosol] + ATP [cytosol] + Na+ [cytosol] + K+ [extracellular space] → H+ [cytosol] + ADP [cytosol] + Phosphate [cytosol] + Na+ [extracellular space] + K+ [cytosol]
   Genes: NZ_CP016211_1_2235963_2233570 or NZ_CP016211_1_48016_50592 or NZ_CP016211_1_6114764_6116503

124. potassium sodium antiporter (rxn10820_c0)
   Na+ [extracellular space] + K+ [cytosol] ⇌ Na+ [cytosol] + K+ [extracellular space]
   Genes: NZ_CP016211_1_14779178_14780779 or NZ_CP016211_1_2248954_2250117 or NZ_CP016211_1_4716650_4718443 or NZ_CP016211_1_5904616_5902772
   MetaNetX MNXR101907

125. L-arabinose transport via ABC system (rxn10822_c0)
   H2O [cytosol] + ATP [cytosol] + D-Arabinose [extracellular space] → H+ [cytosol] + ADP [cytosol] + Phosphate [cytosol] + D-Arabinose [cytosol]
   Genes: NZ_CP016211_1_10623686_10622130 or NZ_CP016211_1_5196099_5195023 or NZ_CP016211_1_6099058_6097583

126. CoA transporter (rxn10832_c0)
   CoA [extracellular space] ⇌ CoA [cytosol]
   Genes: NZ_CP016211_1_3178756_3177104 or NZ_CP016211_1_5555118_5556275

127. ATP phosphohydrolase (polar-amino-acid-importing) (rxn10862_c0), EC 3.6.3.21
   H2O [cytosol] + ATP [cytosol] + Glycine [extracellular space] → H+ [cytosol] + ADP [cytosol] + Phosphate [cytosol] + Glycine [cytosol]
   Genes: NZ_CP016211_1_8882339_8881644

128. L-Serine:glyoxylate aminotransferase (rxn00424_c0), EC 2.6.1.45
   L-Serine + Glyoxalate ⇌ Glycine + Hydroxypyruvate  (cytosol)
   KEGG R00588; MetaNetX MNXR104361

129. glycine transport in via sodium symport (periplasm) (rxn08661_c0)
   Na+ [extracellular space] + Glycine [extracellular space] ⇌ Glycine [cytosol] + Na+ [cytosol]

130. D-Glycerate:NAD+ 2-oxidoreductase (rxn01011_c0), EC 1.1.1.26
   NAD + Glycerate ⇌ H+ + NADH + Hydroxypyruvate  (cytosol)
   KEGG R01388; MetaNetX MNXR100325

131. ATP phosphohydrolase (polar-amino-acid-importing) (rxn10883_c0), EC 3.6.3.21
   H2O [cytosol] + ATP [cytosol] + L-Serine [extracellular space] → H+ [cytosol] + ADP [cytosol] + Phosphate [cytosol] + L-Serine [cytosol]
   Genes: NZ_CP016211_1_10170810_10170082 or NZ_CP016211_1_10171673_10170924

132. SERt2 (rxn05307_c0), EC 2.A.42.-.-
   H+ [extracellular space] + L-Serine [extracellular space] ⇌ H+ [cytosol] + L-Serine [cytosol]
   MetaNetX MNXR104352

133. rxn11140 (rxn11140_c0)
   H2O [cytosol] + ATP [cytosol] + Maltodextrin [extracellular space] → H+ [cytosol] + ADP [cytosol] + Phosphate [cytosol] + Maltodextrin [cytosol]
   Genes: NZ_CP016211_1_12137483_12136617 or NZ_CP016211_1_5196099_5194987

134. ammonia transporter (rxn11158_c0)
   H+ [extracellular space] + NH3 [extracellular space] → H+ [cytosol] + NH3 [cytosol]
   Genes: NZ_CP016211_1_11832094_11830910

135. glutamate ABC transporter permease protein (rxn11235_c0), EC 3.6.3.21
   H2O [cytosol] + ATP [cytosol] + L-Glutamate [extracellular space] → H+ [cytosol] + ADP [cytosol] + Phosphate [cytosol] + L-Glutamate [cytosol]
   Genes: NZ_CP016211_1_8205042_8203801
   MetaNetX MNXR100299

136. phosphate ABC transporter permease protein (rxn11268_c0)
   3 H+ [cytosol] + PPi [cytosol] → 3 H+ [extracellular space] + PPi [extracellular space]
   Genes: NZ_CP016211_1_4666161_4664110 or NZ_CP016211_1_5516126_5513841 or NZ_CP016211_1_7258713_7256356

137. transport of fumarate [extraorganism-cytosol](secondary symport) (rxn12423_c0)
   H+ [extracellular space] + Fumarate [periplasm] ⇌ H+ [cytosol] + Fumarate [cytosol]
   Genes: NZ_CP016211_1_14621575_14619974 or NZ_CP016211_1_8205042_8203801

138. Transport of dicarboxylates, extracellular (rxn05561_c0), EC 2.A.56.-.-
   2 H+ [extracellular space] + Fumarate [extracellular space] ⇌ 2 H+ [cytosol] + Fumarate [cytosol]
   Genes: NZ_CP016211_1_14621575_14619974 or NZ_CP016211_1_8205042_8203801